# Glycerophospholipid metabolism - Papio anubis (olive baboon)
KEGG pathway panu00564
Organism: Papio anubis (olive baboon) (Eukaryotes > Animals > Mammals > Primates)
Projected from a reference pathway through KEGG orthologs, so not all of it need apply to this organism.
Class: Metabolism > Lipid metabolism

## Phosphatidylcholine (PC) biosynthesis, choline => PC (module M00090, complete in this genome)
1. Choline => Choline phosphate. ATP + Choline <=> ADP + Choline phosphate (R01021, EC 2.7.1.32). Catalysed by choline/ethanolamine kinase: CHKA (101001242), CHKB (101009899).
2. Choline phosphate => CDP-choline. CTP + Choline phosphate <=> Diphosphate + CDP-choline (R01890, EC 2.7.7.15). Catalysed by choline-phosphate cytidylyltransferase: PCYT1B (101007668), PCYT1A (101026278).
3. CDP-choline => Phosphatidylcholine. CDP-choline + 1,2-Diacyl-sn-glycerol <=> CMP + Phosphatidylcholine (R01321, EC 2.7.8.2). Catalysed by diacylglycerol cholinephosphotransferase: CHPT1 (101006905); choline/ethanolamine phosphotransferase: CEPT1 (101026847).

## Phosphatidylcholine (PC) biosynthesis, PE => PC (module M00091, complete in this genome)
1. Phosphatidylethanolamine => Phosphatidyl-N-methylethanolamine. S-Adenosyl-L-methionine + Phosphatidylethanolamine <=> S-Adenosyl-L-homocysteine + Phosphatidyl-N-methylethanolamine (R02056, EC 2.1.1.17). Catalysed by phosphatidylethanolamine/phosphatidyl-N-methylethanolamine N-methyltransferase: PEMT (101011162).
2. Phosphatidyl-N-methylethanolamine => Phosphatidyl-N-dimethylethanolamine. S-Adenosyl-L-methionine + Phosphatidyl-N-methylethanolamine <=> S-Adenosyl-L-homocysteine + Phosphatidyl-N-dimethylethanolamine (R03424, EC 2.1.1.71). Catalysed by phosphatidylethanolamine/phosphatidyl-N-methylethanolamine N-methyltransferase: PEMT.
3. Phosphatidyl-N-dimethylethanolamine => Phosphatidylcholine. S-Adenosyl-L-methionine + Phosphatidyl-N-dimethylethanolamine <=> S-Adenosyl-L-homocysteine + Phosphatidylcholine (R01320, EC 2.1.1.71). Catalysed by phosphatidylethanolamine/phosphatidyl-N-methylethanolamine N-methyltransferase: PEMT.

## Phosphatidylethanolamine (PE) biosynthesis, ethanolamine => PE (module M00092, complete in this genome)
1. Ethanolamine => Ethanolamine phosphate. ATP + Ethanolamine <=> ADP + Ethanolamine phosphate (R01468, EC 2.7.1.82). Catalysed by ethanolamine kinase: ETNK1 (101012752), ETNK2 (101019796); choline/ethanolamine kinase: CHKA, CHKB.
2. Ethanolamine phosphate => CDP-ethanolamine. CTP + Ethanolamine phosphate <=> Diphosphate + CDP-ethanolamine (R02038, EC 2.7.7.14). Catalysed by ethanolamine-phosphate cytidylyltransferase: PCYT2 (101005477).
3. CDP-ethanolamine => Phosphatidylethanolamine. CDP-ethanolamine + 1,2-Diacyl-sn-glycerol <=> CMP + Phosphatidylethanolamine (R02057, EC 2.7.8.1). Catalysed by ethanolaminephosphotransferase: SELENOI (101017659); choline/ethanolamine phosphotransferase: CEPT1.

## Phosphatidylethanolamine (PE) biosynthesis, PA => PS => PE (module M00093, partly present)
1. Phosphatidate => CDP-diacylglycerol. CTP + Phosphatidate <=> Diphosphate + CDP-diacylglycerol (R01799, EC 2.7.7.41). Catalysed by phosphatidate cytidylyltransferase: CDS1 (101005242), CDS2 (101016221), 116273027.
2. CDP-diacylglycerol => Phosphatidylserine. Reaction R01800. No gene is listed for this step.
3. Phosphatidylserine => Phosphatidylethanolamine. Phosphatidylserine <=> Phosphatidylethanolamine + CO2 (R02055, EC 4.1.1.65). Catalysed by phosphatidylserine decarboxylase: PISD (100135461).

## Further reactions
- Choline => Acetylcholine. Acetyl-CoA + Choline <=> CoA + Acetylcholine (R01023, EC 2.3.1.6). Catalysed by choline O-acetyltransferase: CHAT (101013111).
- Acetylcholine => Choline. Acetylcholine + H2O <=> Choline + Acetate (R01026, EC 3.1.1.7). Catalysed by acetylcholinesterase: ACHE (101016880).
- Choline phosphate => Choline. Choline phosphate + H2O <=> Choline + Orthophosphate (R06871, EC 3.1.3.75). Catalysed by phosphoethanolamine/phosphocholine phosphatase: PHOSPHO1 (101022896).
- Phosphatidylcholine => Phosphatidate. Phosphatidylcholine + H2O <=> Phosphatidate + Choline (R01310, EC 3.1.4.4). Catalysed by phospholipase D1/2: PLD2 (101017925), PLD1 (101018997); phospholipase D3/4: PLD4 (101002379), PLD3 (101019620).
- Phosphatidate => 1,2-Diacyl-sn-glycerol. Phosphatidate + H2O <=> 1,2-Diacyl-sn-glycerol + Orthophosphate (R02239, EC 3.1.3.4). Catalysed by phospholipid phosphatase: PLPP3 (101007017), 101025279, 116274895, 116274897; phosphatidate phosphatase LPIN: LPIN1 (101006008), LPIN3 (101009789), LPIN2 (101018057); diacylglycerol diphosphate phosphatase / phosphatidate phosphatase: PLPP4 (101000528), PLPP5 (101001445).
- 1,2-Diacyl-sn-glycerol => Phosphatidate. ATP + 1,2-Diacyl-sn-glycerol <=> ADP + Phosphatidate (R02240, EC 2.7.1.107). Catalysed by diacylglycerol kinase (ATP): DGKE (101003123), DGKI (101003595), DGKB (101004291), DGKD (101006466), DGKZ (101007381), DGKQ (101020377), DGKG (101020864), DGKA (101023550), DGKH (101024064), DGKK (101025294).
- Phosphatidylcholine => 1-Acyl-sn-glycero-3-phosphocholine. Phosphatidylcholine + H2O <=> 1-Acyl-sn-glycero-3-phosphocholine + Fatty acid (R01315, EC 3.1.1.4). Catalysed by secretory phospholipase A2: PLA2G12B (101002262), PLA2G1B (101005538), 101005611, PLA2G3 (101014682), 101018374, 101018730, PLA2G5 (101019782), PLA2G2D (101020610), PLA2G2F (101020960), PLA2G10 (101023620), PLA2G2C (101025897), PLA2G12A (103884566), PLA2G2E (116273707), PLA2G2A (116274429); phospholipase B1, membrane-associated: PLB1 (101019214); cytosolic phospholipase A2: 101000142, PLA2G4E (101002468), PLA2G4D (101002819), PLA2G4C (101004198), PLA2G4F (101007440), PLA2G4A (101026142); calcium-independent phospholipase A2: PLA2G6 (100999243); HRAS-like suppressor 3: 101026384, PLAAT2 (101026742).
- 1-Acyl-sn-glycero-3-phosphocholine => Phosphatidylcholine. Acyl-CoA + 1-Acyl-sn-glycero-3-phosphocholine <=> CoA + Phosphatidylcholine (R01318, EC 2.3.1.23). Catalysed by lysophosphatidylcholine acyltransferase / lyso-PAF acetyltransferase: LPCAT2 (101013454), LPCAT1 (101023156); lysophospholipid acyltransferase 5: LPCAT3 (101001677).
- Phosphatidylcholine => 2-Acyl-sn-glycero-3-phosphocholine. Phosphatidylcholine + H2O <=> 2-Acyl-sn-glycero-3-phosphocholine + Fatty acid (R01316, EC 3.1.1.32). Catalysed by HRAS-like suppressor 3: 101026384, PLAAT2.
- Phosphatidylcholine => 1-Acyl-sn-glycero-3-phosphocholine. Phosphatidylcholine + Sterol <=> 1-Acyl-sn-glycero-3-phosphocholine + Steryl ester (R02114, EC 2.3.1.43). Catalysed by lecithin-cholesterol acyltransferase: LCAT (100126664).
- 1-Acyl-sn-glycero-3-phosphocholine => sn-Glycero-3-phosphocholine. 1-Acyl-sn-glycero-3-phosphocholine + H2O <=> sn-Glycero-3-phosphocholine + Fatty acid (R02746, EC 3.1.1.5). Catalysed by lysophospholipase I: LYPLA1 (101021150); lysophospholipase III: PLA2G15 (101001303); phospholipase B1, membrane-associated: PLB1; lysophospholipid hydrolase: PNPLA6 (101014042), PNPLA7 (101026634).
- sn-Glycero-3-phosphocholine => sn-Glycerol 3-phosphate + Choline. sn-Glycero-3-phosphocholine + H2O <=> Choline + sn-Glycerol 3-phosphate (R01030, EC 3.1.4.2). Catalysed by glycerophosphocholine phosphodiesterase GPCPD1: GPCPD1 (101019332); glycerophosphocholine phosphodiesterase: GDPD5 (101001026).
- sn-Glycerol 3-phosphate <=> Glycerone phosphate. sn-Glycerol 3-phosphate + NAD+ <=> Glycerone phosphate + NADH + H+ (R00842, EC 1.1.1.8). Catalysed by glycerol-3-phosphate dehydrogenase (NAD+): GPD1L (100997413), GPD1 (101004942).
- Glycerone phosphate => Acylglycerone phosphate. Acyl-CoA + Glycerone phosphate <=> CoA + Acylglycerone phosphate (R01013, EC 2.3.1.42). Catalysed by glyceronephosphate O-acyltransferase: GNPAT (101007376).
- 1-Acyl-sn-glycerol 3-phosphate => Phosphatidate. Phosphatidate + CoA <=> 1-Acyl-sn-glycerol 3-phosphate + Acyl-CoA (R02241, EC 2.3.1.51). Catalysed by lysophosphatidate acyltransferase: AGPAT2 (101023337); lysocardiolipin and lysophospholipid acyltransferase: LCLAT1 (101021798); lysophospholipid acyltransferase 1/2: MBOAT2 (101019789), MBOAT1 (101023702); lysophosphatidic acid acyltransferase / lysophosphatidylinositol acyltransferase: AGPAT3 (101000229), AGPAT4 (101010347); lysophosphatidiate acyltransferase: AGPAT5 (100999462).
- sn-Glycerol 3-phosphate <=> Glycerone phosphate. sn-Glycerol 3-phosphate + FAD <=> Glycerone phosphate + FADH2 (R00848, EC 1.1.5.3). Catalysed by glycerol-3-phosphate dehydrogenase: GPD2 (101002517).
- sn-Glycerol 3-phosphate => 1-Acyl-sn-glycerol 3-phosphate. sn-Glycerol 3-phosphate + Acyl-CoA <=> 1-Acyl-sn-glycerol 3-phosphate + CoA (R00851, EC 2.3.1.15). Catalysed by glycerol-3-phosphate O-acyltransferase 1/2: GPAT2 (101023679), GPAM (101023895); glycerol-3-phosphate O-acyltransferase 3/4: GPAT4 (101014422), GPAT3 (101022935).
- CDP-glycerol => sn-Glycerol 3-phosphate. CDP-glycerol + H2O <=> CMP + sn-Glycerol 3-phosphate (R00855, EC 3.6.1.16). Catalysed by manganese-dependent ADP-ribose/CDP-alcohol diphosphatase: ADPRM (101011738).
- Phosphatidylcholine => Phosphatidylserine. Phosphatidylcholine + L-Serine <=> Phosphatidylserine + Choline (R07377). Catalysed by phosphatidylserine synthase 1: PTDSS1 (100998755).
- Phosphatidylserine => 2-Acyl-sn-glycero-3-phosphoserine. Phosphatidylserine + H2O <=> 2-Acyl-sn-glycero-3-phosphoserine + Fatty acid (R04034, EC 3.1.1.111, 3.1.1.32). Catalysed by phosphatidylserine sn-1 acylhydrolase: PLA1A (101021807); HRAS-like suppressor 3: 101026384, PLAAT2.
- 2-Acyl-sn-glycero-3-phosphocholine => sn-Glycero-3-phosphocholine. 2-Acyl-sn-glycero-3-phosphocholine + H2O <=> sn-Glycero-3-phosphocholine + Fatty acid (R02747, EC 3.1.1.5). Catalysed by lysophospholipase II: LYPLA2 (101017291); phospholipase B1, membrane-associated: PLB1; lysophospholipid hydrolase: PNPLA6, PNPLA7.
- Phosphatidylethanolamine => Phosphatidate. Phosphatidylethanolamine + H2O <=> Ethanolamine + Phosphatidate (R02051, EC 3.1.4.4). Catalysed by phospholipase D1/2: PLD2, PLD1; phospholipase D3/4: PLD4, PLD3.
- Phosphatidylethanolamine => Ethanolamine phosphate + 1,2-Diacyl-sn-glycerol. Phosphatidylethanolamine + H2O <=> 1,2-Diacyl-sn-glycerol + Ethanolamine phosphate (R02052, EC 3.1.4.62). Catalysed by sphingomyelin synthase / ceramide phosphoethanolamine synthase / phosphatidylethanolamine phospholipase C: SGMS1 (101011331), SGMS2 (101015814); ceramide phosphoethanolamine synthase / phosphatidylethanolamine phospholipase C: SAMD8 (101011567).
- Ethanolamine phosphate => Acetaldehyde. Ethanolamine phosphate + H2O <=> Acetaldehyde + Ammonia + Orthophosphate (R00748, EC 4.2.3.2). Catalysed by ethanolamine-phosphate phospho-lyase: ETNPPL (101021605).
- Ethanolamine phosphate => Ethanolamine. Ethanolamine phosphate + H2O <=> Ethanolamine + Orthophosphate (R06870, EC 3.1.3.75). Catalysed by phosphoethanolamine/phosphocholine phosphatase: PHOSPHO1.
- Phosphatidylethanolamine => 1-Acyl-sn-glycero-3-phosphoethanolamine. Phosphatidylethanolamine + H2O <=> 1-Acyl-sn-glycero-3-phosphoethanolamine + Fatty acid (R02053, EC 3.1.1.4). Catalysed by secretory phospholipase A2: PLA2G12B, PLA2G1B, 101005611, PLA2G3, 101018374, 101018730, PLA2G5, PLA2G2D, PLA2G2F, PLA2G10, PLA2G2C, PLA2G12A, PLA2G2E, PLA2G2A; phospholipase B1, membrane-associated: PLB1; cytosolic phospholipase A2: 101000142, PLA2G4E, PLA2G4D, PLA2G4C, PLA2G4F, PLA2G4A; calcium-independent phospholipase A2: PLA2G6; HRAS-like suppressor 3: 101026384, PLAAT2.
- 1-Acyl-sn-glycero-3-phosphoethanolamine => sn-Glycero-3-phosphoethanolamine. 1-Acyl-sn-glycero-3-phosphoethanolamine + H2O <=> Fatty acid + sn-Glycero-3-phosphoethanolamine (R03416, EC 3.1.1.5). Catalysed by lysophospholipase I: LYPLA1; phospholipase B1, membrane-associated: PLB1; lysophospholipid hydrolase: PNPLA6, PNPLA7.
- sn-Glycero-3-phosphoethanolamine => Ethanolamine + sn-Glycerol 3-phosphate. sn-Glycero-3-phosphoethanolamine + H2O <=> Ethanolamine + sn-Glycerol 3-phosphate (R01470, EC 3.1.4.2). Catalysed by glycerophosphocholine phosphodiesterase GPCPD1: GPCPD1; glycerophosphocholine phosphodiesterase: GDPD5.
- 1-Acyl-sn-glycero-3-phosphoethanolamine => Phosphatidylethanolamine. Phosphatidylethanolamine + CoA <=> 1-Acyl-sn-glycero-3-phosphoethanolamine + Acyl-CoA (R04480, EC 2.3.1.23). Catalysed by lysophospholipid acyltransferase 5: LPCAT3; lysophospholipid acyltransferase 1/2: MBOAT2, MBOAT1.
- Phosphatidylethanolamine => 2-Acyl-sn-glycero-3-phosphoethanolamine. Phosphatidylethanolamine + H2O <=> 2-Acyl-sn-glycero-3-phosphoethanolamine + Fatty acid (R02054, EC 3.1.1.32). Catalysed by HRAS-like suppressor 3: 101026384, PLAAT2.
- 2-Acyl-sn-glycero-3-phosphoethanolamine => sn-Glycero-3-phosphoethanolamine. 2-Acyl-sn-glycero-3-phosphoethanolamine + H2O <=> Fatty acid + sn-Glycero-3-phosphoethanolamine (R03417, EC 3.1.1.5). Catalysed by lysophospholipase II: LYPLA2; phospholipase B1, membrane-associated: PLB1; lysophospholipid hydrolase: PNPLA6, PNPLA7.
- Phosphatidylethanolamine => Phosphatidylserine. Phosphatidylethanolamine + L-Serine <=> Phosphatidylserine + Ethanolamine (R07376, EC 2.7.8.29). Catalysed by phosphatidylserine synthase 2: PTDSS2 (101002066).
- CDP-diacylglycerol => Phosphatidylglycerophosphate. CDP-diacylglycerol + sn-Glycerol 3-phosphate <=> CMP + Phosphatidylglycerophosphate (R01801, EC 2.7.8.5). Catalysed by CDP-diacylglycerol---glycerol-3-phosphate 3-phosphatidyltransferase: PGS1 (101007413).
- CDP-diacylglycerol + Phosphatidylglycerol => Cardiolipin. Phosphatidylglycerol + CDP-diacylglycerol <=> Cardiolipin + CMP (R02030, EC 2.7.8.41). Catalysed by cardiolipin synthase (CMP-forming): CRLS1 (101022710).
- Monolysocardiolipin => Cardiolipin. Acyl-CoA + Monolysocardiolipin <=> CoA + Cardiolipin (R09037, EC 2.3.1.-). Catalysed by monolysocardiolipin acyltransferase: TAFAZZIN (100137265); lysocardiolipin and lysophospholipid acyltransferase: LCLAT1.
- CDP-diacylglycerol => 1-Phosphatidyl-D-myo-inositol. CDP-diacylglycerol + myo-Inositol <=> CMP + 1-Phosphatidyl-D-myo-inositol (R01802, EC 2.7.8.11). Catalysed by CDP-diacylglycerol--inositol 3-phosphatidyltransferase: CDIPT (100998630).
- 1-Acylglycerophosphoinositol => 1-Phosphatidyl-D-myo-inositol. Acyl-CoA + 1-Acylglycerophosphoinositol <=> CoA + 1-Phosphatidyl-D-myo-inositol (R09034, EC 2.3.1.-). Catalysed by lysocardiolipin and lysophospholipid acyltransferase: LCLAT1; lysophosphatidic acid acyltransferase / lysophosphatidylinositol acyltransferase: AGPAT3, AGPAT4.
- 1-Acyl-sn-glycero-3-phosphoserine => Phosphatidylserine. Acyl-CoA + 1-Acyl-sn-glycero-3-phosphoserine <=> CoA + Phosphatidylserine (R09035, EC 2.3.1.-). Catalysed by lysophospholipid acyltransferase 5: LPCAT3; lysophospholipid acyltransferase 1/2: MBOAT2, MBOAT1.
- 1-Acyl-sn-glycero-3-phosphoglycerol => Phosphatidylglycerol. Acyl-CoA + 1-Acyl-sn-glycero-3-phosphoglycerol <=> CoA + Phosphatidylglycerol (R09036, EC 2.3.1.-). Catalysed by lysophosphatidylcholine acyltransferase / lyso-PAF acetyltransferase: LPCAT2, LPCAT1; lysocardiolipin and lysophospholipid acyltransferase: LCLAT1; lysophosphatidylglycerol acyltransferase 1: LPGAT1 (101021800).

## Modules complete in this genome
- Phosphatidylcholine (PC) biosynthesis, choline => PC (M00090)
- Phosphatidylcholine (PC) biosynthesis, PE => PC (M00091)
- Phosphatidylethanolamine (PE) biosynthesis, ethanolamine => PE (M00092)
